# RNA degradation - Nitrosococcus halophilus
KEGG pathway nhl03018
Organism: Nitrosococcus halophilus (Prokaryotes > Bacteria > other Gammaproteobacteria > Nitrosococcus)
Genes are placed on KEGG's reference pathway by orthology. The organism may not use every step.
Class: Genetic Information Processing > Folding, sorting and degradation

The correct processing, quality control and turnover of cellular RNA molecules are critical to many aspects in the expression of genetic information. In eukaryotes, two major pathways of mRNA decay exist and both pathways are initiated by poly(A) shortening of the mRNA. In the 5' to 3' pathway, this is followed by decapping which then permits the 5' to 3' exonucleolytic degradation of transcripts. In the 3' to 5' pathway, the exosome, a large multisubunit complex, plays a key role. The exosome exists in archaeal cells, too. In bacteria, endoribonuclease E, a key enzyme involved in RNA decay and processing, organizes a protein complex called degradosome. RNase E or R interacts with the phosphate-dependent exoribonuclease polynucleotide phosphorylase, DEAD-box helicases, and additional factors in the RNA-degrading complex.

## Genes
  Nhal_3286: NUDIX hydrolase [K08311; EC 3.6.1.-]
  Nhal_3289: NUDIX hydrolase [K08311; EC 3.6.1.-]
  Nhal_3417: ribonuclease, Rne/Rng family [K08300; EC 3.1.26.12]
  Nhal_3719: DEAD/DEAH box helicase domain protein [K03732; EC 5.6.2.7]
  Nhal_2679: enolase [K01689; EC 4.2.1.11]
  Nhal_2775: Polyribonucleotide nucleotidyltransferase [K00962; EC 2.7.7.8]
  Nhal_0436: ribonuclease R [K12573; EC 3.1.13.1]
  Nhal_3500: DEAD/DEAH box helicase domain protein [K05592; EC 5.6.2.7]
  Nhal_3730: transcription termination factor Rho [K03628]
  Nhal_3453: chaperone protein DnaK [K04043]
  Nhal_2517: Heat shock protein 70 [K04043]
  Nhal_0165: chaperonin GroEL [K04077; EC 5.6.1.7]
  Nhal_1157: chaperonin GroEL [K04077; EC 5.6.1.7]
  Nhal_3728: RNA chaperone Hfq [K03666]
  Nhal_2311: Polyphosphate kinase [K00937; EC 2.7.4.1]
  Nhal_1070: poly(A) polymerase [K00970; EC 2.7.7.19]
